Pentose phosphate pathway in Novacetimonas cocois

Class: Carbohydrate degradation. Proteins placed by automatic annotation (unreviewed entries).

Sub-pathway: D-ribose 5-phosphate from D-ribulose 5-phosphate (non-oxidative stage)
Step 1 of 1: ribose-5-phosphate isomerase (EC 5.3.1.6). Genes: rpiA (NJLHNGOC_05745, A0A365YXI0)
  aldehydo-D-ribose 5-phosphate = D-ribulose 5-phosphate [RHEA:14657]

Sub-pathway: D-glyceraldehyde 3-phosphate and beta-D-fructose 6-phosphate from D-ribose 5-phosphate and D-xylulose 5-phosphate (non-oxidative stage)
Step 2 of 3: transaldolase (EC 2.2.1.2). Genes: tal (NJLHNGOC_05715, A0A365YZ69)
  D-sedoheptulose 7-phosphate + D-glyceraldehyde 3-phosphate = D-erythrose 4-phosphate + beta-D-fructose 6-phosphate [RHEA:17053]

Sub-pathway: D-ribulose 5-phosphate from D-glucose 6-phosphate (oxidative stage)
Step 1 of 3: glucose-6-phosphate dehydrogenase (NADP(+)) (EC 1.1.1.49); glucose-6-phosphate dehydrogenase [NAD(P)(+)] (EC 1.1.1.363). Genes: zwf (NJLHNGOC_13765, A0A365YRC1), zwf (NJLHNGOC_10030, A0A365YUB2), zwf (NJLHNGOC_05725, A0A365YXM4)
  D-glucose 6-phosphate + NADP(+) = 6-phospho-D-glucono-1,5-lactone + NADPH + H(+) [RHEA:15841]
Step 2 of 3: 6-phosphogluconolactonase (EC 3.1.1.31). Genes: pgl (NJLHNGOC_05740, A0A365YZS3)
  6-phospho-D-glucono-1,5-lactone + H2O = 6-phospho-D-gluconate + H(+) [RHEA:12556]

Not placed at a step:
Other members. Genes: gnd (NJLHNGOC_05720, A0A365YXE5)
